Organism: Actinobaculum suis. Proteins placed by automatic annotation (unreviewed entries).

Member: glucose-6-phosphate isomerase (EC 5.3.1.9). Genes: pgi (SAMN05421878_10326, A0A1G7AS33)
  alpha-D-glucose 6-phosphate = beta-D-fructose 6-phosphate [RHEA:11816]
Member: triose-phosphate isomerase (EC 5.3.1.1). Genes: tpiA (SAMN05421878_10631, A0A0K9EUE3), SAMN05421878_11339 (A0A1G7DVX6)
  D-glyceraldehyde 3-phosphate = dihydroxyacetone phosphate [RHEA:18585]

Pathway: gluconeogenesis (carbohydrate biosynthesis) in Actinobaculum suis.
